Nucleotides in Ancylobacter rudongensis CGMCC 1 1761
Subsystem of EMBL GEMs Ancylobacter rudongensis CGMCC 1 1761, a genome-scale metabolic model of Ancylobacter rudongensis CGMCC 1 1761. It holds 4 reactions and 3 genes.
The model file names no subsystems; reactions are grouped by the subsystem or pathway that their identifiers have in BiGG, VMH, KEGG or MetaCyc, so a group may be only a fragment of its pathway.

reaction | equation | compartment | EC | gene rule | PMID
ADKd: Adenylate kinase (d form) | DAMP + DATP <=> 2 DADP | cytosol | - | WP_091444478.1 | -
CPK1: Adenylate kinase | CMP + CTP <=> 2 CDP | cytosol | - | WP_091444478.1 | -
CYTK2_1: Adenylate kinase | CTP + DCMP <=> CDP + DCDP | cytosol | - | WP_091444478.1 | -
SADT: Sulfate adenylyltransferase | ATP + H+ + Sulfate => Adenosine 5'-phosphosulfate + Diphosphate | cytosol | 2.7.7.4 | WP_091440123.1 and WP_091440126.1 | -

Genes: WP_091444478.1, WP_091440123.1, WP_091440126.1